A KEGG organism pathway
Organism: Desulfobacca acetoxidans (Prokaryotes > Bacteria > Thermodesulfobacteriota > Desulfobacca)
The steps and any description are KEGG's general ones. This genome's genes are matched to them by orthology.
Only part of this genome's gene assignments is listed here.

[Reaction sequence 1]
(1) Pantothenate => D-4'-Phosphopantothenate. ATP + Pantothenate <=> ADP + D-4'-Phosphopantothenate (R03018, EC 2.7.1.33). Catalysed by type III pantothenate kinase: Desac_0306.
(2) D-4'-Phosphopantothenate => (R)-4'-Phosphopantothenoyl-L-cysteine. CTP + D-4'-Phosphopantothenate + L-Cysteine <=> CMP + Diphosphate + (R)-4'-Phosphopantothenoyl-L-cysteine (R04231, EC 6.3.2.5). Catalysed by phosphopantothenoylcysteine decarboxylase / phosphopantothenate---cysteine ligase: Desac_2316.
(3) (R)-4'-Phosphopantothenoyl-L-cysteine => Pantetheine 4'-phosphate. (R)-4'-Phosphopantothenoyl-L-cysteine <=> Pantetheine 4'-phosphate + CO2 (R03269, EC 4.1.1.36). Catalysed by phosphopantothenoylcysteine decarboxylase / phosphopantothenate---cysteine ligase: Desac_2316.
(4) Pantetheine 4'-phosphate <=> Dephospho-CoA. ATP + Pantetheine 4'-phosphate <=> Diphosphate + Dephospho-CoA (R03035, EC 2.7.7.3). Catalysed by pantetheine-phosphate adenylyltransferase: Desac_2926.
(5) Dephospho-CoA => CoA. ATP + Dephospho-CoA <=> ADP + CoA (R00130, EC 2.7.1.24). Catalysed by dephospho-CoA kinase: Desac_0682.

[Reaction sequence 2 (genes listed for only part of it)]
(1) L-Valine <=> 3-Methyl-2-oxobutanoic acid. L-Valine + 2-Oxoglutarate <=> 3-Methyl-2-oxobutanoic acid + L-Glutamate (R01214, EC 2.6.1.42). Catalysed by branched-chain amino acid aminotransferase: Desac_0224.
(2) 3-Methyl-2-oxobutanoic acid => 2-Dehydropantoate. Reaction R01226.
(3) 2-Dehydropantoate <=> (R)-Pantoate. (R)-Pantoate + NADP+ <=> 2-Dehydropantoate + NADPH + H+ (R02472, EC 1.1.1.169). Catalysed by 2-dehydropantoate 2-reductase: Desac_0003, Desac_1569.
(4) New starting compound: L-Aspartate => beta-Alanine. L-Aspartate <=> beta-Alanine + CO2 (R00489, EC 4.1.1.11). Catalysed by aspartate 1-decarboxylase: Desac_1397.
(5) (R)-Pantoate + beta-Alanine => Pantothenate. ATP + (R)-Pantoate + beta-Alanine <=> AMP + Diphosphate + Pantothenate (R02473, EC 6.3.2.1). Catalysed by pantoate--beta-alanine ligase: Desac_1398.

[Further reactions]
* Pantetheine 4'-phosphate <=> Dephospho-CoA. Dephospho-CoA + H2O <=> Pantetheine 4'-phosphate + AMP (R03036, EC 3.6.1.9). Catalysed by nucleoside triphosphate diphosphatase: Desac_2617.
* CoA + Apo-[acyl-carrier protein] => Acyl-carrier protein + Adenosine 3',5'-bisphosphate. CoA + Apo-[acyl-carrier protein] <=> Adenosine 3',5'-bisphosphate + Acyl-carrier protein (R01625, EC 2.7.8.7). Catalysed by holo-[acyl-carrier protein] synthase: Desac_2349.
* Pyruvate => (S)-2-Acetolactate. (S)-2-Acetolactate + CO2 <=> 2 Pyruvate (R00226, EC 2.2.1.6). Catalysed by acetolactate synthase I/II/III large subunit: Desac_2532; acetolactate synthase I/III small subunit: Desac_2531.
* (S)-2-Acetolactate => (R)-2,3-Dihydroxy-3-methylbutanoate. (R)-2,3-Dihydroxy-3-methylbutanoate + NADP+ <=> (S)-2-Acetolactate + NADPH + H+ (R04439, EC 1.1.1.86). Catalysed by ketol-acid reductoisomerase: Desac_2529.
* (R)-2,3-Dihydroxy-3-methylbutanoate => 3-Methyl-2-oxobutanoic acid. (R)-2,3-Dihydroxy-3-methylbutanoate <=> 3-Methyl-2-oxobutanoic acid + H2O (R04441, EC 4.2.1.9). Catalysed by dihydroxy-acid dehydratase: Desac_0484.
* Pantetheine => Pantetheine 4'-phosphate. ATP + Pantetheine <=> ADP + Pantetheine 4'-phosphate (R02971, EC 2.7.1.33). Catalysed by type III pantothenate kinase: Desac_0306.
* N-((R)-Pantothenoyl)-L-cysteine => (R)-4'-Phosphopantothenoyl-L-cysteine. ATP + N-((R)-Pantothenoyl)-L-cysteine <=> ADP + (R)-4'-Phosphopantothenoyl-L-cysteine (R04391, EC 2.7.1.33). Catalysed by type III pantothenate kinase: Desac_0306.

The pathway described above: Pantothenate and CoA biosynthesis - Desulfobacca acetoxidans
KEGG pathway dao00770
Class: Metabolism > Metabolism of cofactors and vitamins

[Modules complete in this genome]
* Valine/isoleucine biosynthesis, pyruvate => valine / 2-oxobutanoate => isoleucine (M00019)
* Coenzyme A biosynthesis, pantothenate => CoA (M00120)
